# Aminoacyl-tRNA biosynthesis - Candidatus Nasuia deltocephalinicola
KEGG pathway ndl00970
Organism: Candidatus Nasuia deltocephalinicola (Prokaryotes > Bacteria > Betaproteobacteria > Nasuia)
Projected from a reference pathway through KEGG orthologs, so not all of it need apply to this organism.
Only part of this genome's gene assignments is listed here.
Class: Genetic Information Processing > Translation

[Reactions]
* L-Tyrosine => L-Tyrosyl-tRNA(Tyr). ATP + L-Tyrosine + tRNA(Tyr) <=> AMP + Diphosphate + L-Tyrosyl-tRNA(Tyr) (R02918, EC 6.1.1.1). Catalysed by tyrosyl-tRNA synthetase: tyrS (NASALF_166).
* L-Asparaginyl-tRNA(Asn) => L-Aspartyl-tRNA(Asn). L-Asparaginyl-tRNA(Asn) + L-Glutamate + Orthophosphate + ADP <=> L-Aspartyl-tRNA(Asn) + L-Glutamine + ATP + H2O (R04212, EC 6.3.5.6). Catalysed by aspartyl-tRNA(Asn)/glutamyl-tRNA(Gln) amidotransferase subunit A: gatA (NASALF_146); aspartyl-tRNA(Asn)/glutamyl-tRNA(Gln) amidotransferase subunit B: gatB (NASALF_145).
* L-Glutamine => Glutaminyl-tRNA. ATP + L-Glutamine + tRNA(Gln) <=> AMP + Diphosphate + Glutaminyl-tRNA (R03652, EC 6.1.1.18). Catalysed by glutaminyl-tRNA synthetase: glnS (NASALF_108).
* Glutaminyl-tRNA => L-Glutamyl-tRNA(Gln). Glutaminyl-tRNA + L-Glutamate + Orthophosphate + ADP <=> L-Glutamyl-tRNA(Gln) + L-Glutamine + ATP + H2O (R03905, EC 6.3.5.7). Catalysed by aspartyl-tRNA(Asn)/glutamyl-tRNA(Gln) amidotransferase subunit A: gatA; aspartyl-tRNA(Asn)/glutamyl-tRNA(Gln) amidotransferase subunit B: gatB.
* L-Leucine => L-Leucyl-tRNA. ATP + L-Leucine + tRNA(Leu) <=> AMP + Diphosphate + L-Leucyl-tRNA (R03657, EC 6.1.1.4). Catalysed by leucyl-tRNA synthetase: leuS (NASALF_087).
* L-Serine => L-Seryl-tRNA(Ser). ATP + L-Serine + tRNA(Ser) <=> AMP + Diphosphate + L-Seryl-tRNA(Ser) (R03662, EC 6.1.1.11). Catalysed by seryl-tRNA synthetase: serS (NASALF_159).
* L-Aspartate => L-Aspartyl-tRNA(Asp). tRNA(Asp) + L-Aspartate + ATP <=> L-Aspartyl-tRNA(Asp) + Diphosphate + AMP (R05577, EC 6.1.1.12). Catalysed by aspartyl-tRNA synthetase: aspS (NASALF_117).
* L-Serine => L-Seryl-tRNA(Sec). ATP + L-Serine + tRNA(Sec) <=> AMP + Diphosphate + L-Seryl-tRNA(Sec) (R08218, EC 6.1.1.11). Catalysed by seryl-tRNA synthetase: serS.

[Other genes on the map]
* trnN (NASALF_069): tRNA Asn [K14220]
* trnD (NASALF_168): tRNA Asp [K14221]
* trnC (NASALF_092): tRNA Cys [K14222]
* trnQ (NASALF_118): tRNA Gln [K14223]
* trnE (NASALF_169): tRNA Glu [K14224]
* trnG (NASALF_009): tRNA Gly [K14225]
* trnG (NASALF_093): tRNA Gly [K14225]
* hisR (NASALF_082): tRNA His [K14226]
* trnL (NASALF_141): tRNA Ile [K14227]
* trnL (NASALF_122): tRNA Lys [K14229]
* trnM (NASALF_075): tRNA Met [K14230]
* trnM (NASALF_094): tRNA Met [K14230]
* trnM (NASALF_116): tRNA Met [K14230]
* trnF (NASALF_148): tRNA Phe [K14231]
* trnP (NASALF_071): tRNA Pro [K14232]
* trnS (NASALF_115): tRNA Ser [K14233]
* trnS (NASALF_144): tRNA Ser [K14233]
* tnrT (NASALF_010): tRNA Thr [K14234]
* trnT (NASALF_099): tRNA Thr [K14234]
* trnY (NASALF_008): tRNA Tyr [K14236]
* trnV (NASALF_088): tRNA Val [K14237]
* trnV (NASALF_138): tRNA Val [K14237]
